Nitrogen metabolism in Geobacillus thermoleovorans KCTC 3570
Subsystem of EMBL GEMs Geobacillus thermoleovorans KCTC 3570, a genome-scale metabolic model of Geobacillus thermoleovorans KCTC 3570. It holds 8 reactions and 4 genes.
The model file names no subsystems; reactions are grouped by the subsystem or pathway that their identifiers have in BiGG, VMH, KEGG or MetaCyc, so a group may be only a fragment of its pathway.

1. Agmatine deaminase (AGMDA), EC 3.5.3.12
   Agmatine + H2O => H+ + Ammonium + N-Carbamoylputrescine  (cytosol)

2. N-carbamoylputrescine amidohydrolase (CBPAH)
   2 H+ + 2 H2O + N-Carbamoylputrescine => Bicarbonate + Ammonium + Putrescine  (cytosol)
   Genes: GT3570_RS06800

3. Nitrate reductase (Ubiquinol-8) (NO3R1bpp)
   Ubiquinol-8 [cytosol] + Nitrate [periplasm] => Ubiquinone-8 [cytosol] + H2O [periplasm] + Nitrite [periplasm]

4. Nitrite Reductase (Ubiquinole-8, periplasm) (NTRIR3pp)
   3 Ubiquinol-8 [cytosol] + 2 H+ [periplasm] + Nitrite [periplasm] => 3 Ubiquinone-8 [cytosol] + 2 H2O [periplasm] + Ammonium [periplasm]

5. Nitric oxide dioxygenase (NODOx), EC 1.14.12.17
   NADH + 2 Nitric oxide + 2 O2 => H+ + NAD+ + 2 Nitrate  (cytosol)
   Genes: hmpA

6. Ferredoxin-nitrate reductase (NAR_syn), EC 1.7.7.2
   2 H+ + Nitrate + 2 Reduced ferredoxin => H2O + Nitrite + 2 Oxidized ferredoxin  (cytosol)
   Genes: GT3570_RS01910

7. Nitric oxide dioxygenase (NODOy), EC 1.14.12.17
   NADPH + 2 Nitric oxide + 2 O2 => H+ + NADP+ + 2 Nitrate  (cytosol)
   Genes: hmpA

8. Nitric Oxide reductase (cytochrome b) periplasmic (NORZpp)
   Menaquinol 8 [cytosol] + 2 Nitric oxide [periplasm] => Menaquinone 8 [cytosol] + H2O [periplasm] + Nitrous oxide [periplasm]
   Genes: GT3570_RS03660

Genes: GT3570_RS06800, GT3570_RS01910, hmpA, GT3570_RS03660